PlantSEED subsystem: Callose biosynthesis

Organism: Oryza sativa Japonica Group. PlantSEED functional roles with their genes and reactions; genes were assigned by protein similarity to curated Arabidopsis enzymes.

Callose synthase (EC 2.4.1.34)
  genes: LOC_Os06g02260.1, LOC_Os02g14900.1, LOC_Os03g03610.3, LOC_Os06g51270.1, LOC_Os02g58560.1, LOC_Os01g34900.1, LOC_Os01g55040.1, LOC_Os01g48200.1, LOC_Os01g34880.1, LOC_Os01g34930.1, LOC_Os01g34890.1
  UDP => UDP-GLUCOSE

Class: Cell wall

MetaCyc pathways covered: 1,3-β-D-glucan biosynthesis